A KEGG organism pathway
Organism: Cavia porcellus (domestic guinea pig) (Eukaryotes > Animals > Mammals > Rodents)
Genes are placed on KEGG's reference pathway by orthology. The organism may not use every step.

Interactions and regulation (reference wiring, genes placed by orthology)
- Key: -> activation, -| inhibition, => induced expression, =| repressed expression, --- binding, -+- dissociation, ..> indirect effect, -/- lost interaction, ... state change.
- 3',5'-Cyclic AMP -> Rapgef2 group (Rapgef2, 100725331 [RAPGEF2], 100725604 [RAPGEF2], 100726875 [RAPGEF2]); Prkacb/Prkaca
- Rapgef2 group -> Hras group (Hras, Kras, Nras, Rras, Rras2, Mras)
- Hras group -> Braf; Raf1; Araf
- Hras group is linked to Map3k1 (relation type not given)
- Araf -> Map2k1; Map2k2 (phosphorylation)
- Map2k2 phosphorylates Mapk1/Mapk3
- Mapk1/Mapk3 --- Lamtor3
- Mapk1/Mapk3 phosphorylates Mapt, Stmn1, Pla2g4a group (Pla2g4a, Pla2g4e, Pla2g4d, Pla2g4f), Mknk1/Mknk2, Rps6ka3 group (Rps6ka3, Rps6ka1, Rps6ka2, Rps6ka6), Elk1, Elk4 and the complex of Myc + Max
- Lamtor3 --- Map2k1; Map2k2
- Map2k1 phosphorylates Mapk1/Mapk3
- Rps6ka3 group phosphorylates Atf4
- Mknk1/Mknk2 phosphorylates Atf4
- Raf1 phosphorylates Map2k1 and Map2k2
- Braf phosphorylates Map2k1 and Map2k2
- Map3k1 phosphorylates Chuk/Ikbkb/Ikbkg, Map2k4, Map2k1 and Map2k2
- Chuk/Ikbkb/Ikbkg ..> Nfkb1 group (Nfkb1, Nfkb2, Rela, Relb)
- Map2k4 --- Mapk8ip3; Crk/Crkl; Flna; Arrb2/Arrb1
- Map2k4 phosphorylates Mapk9/Mapk10/Mapk8
- Mapk8ip3 --- Map3k1
- Mapk9/Mapk10/Mapk8 --- Mapk8ip3; Crk/Crkl
- Mapk9/Mapk10/Mapk8 phosphorylates Jun/Fos, Jund, Elk1 and Tp53
- Mapk9/Mapk10/Mapk8 -| Nfatc1; Nfatc3 (phosphorylation)
- Prkacb/Prkaca phosphorylates Rap1a/Rap1b/100713271 [RAP1B]
- Rap1a/Rap1b/100713271 [RAP1B] -> Braf
- Diacylglycerol -> Prkca/Prkcb/Prkcg; Prkacb/Prkaca
- Prkca/Prkcb/Prkcg phosphorylates Hras group and Raf1
- Cacna1a group (Cacna1a, Cacna1b, Cacna1c, Cacna1d, Cacna1e, Cacna1f, Cacna1g, Cacna1h, Cacna1i, Cacna1s, Cacna2d1, Cacna2d2, Cacna2d3, Cacna2d4, Cacnb1, Cacnb2, Cacnb3, Cacnb4, Cacng1, Cacng2, Cacng3, Cacng4, Cacng5, Cacng6, Cacng7, Cacng8) is linked to Rasgrf1/Rasgrf2 and Rasgrp1 group (Rasgrp1, Rasgrp2, Rasgrp3, Rasgrp4) via Calcium cation
- Rasgrp1 group -> Hras group
- Rasgrf1/Rasgrf2 -> Hras group
- Egf group (Egf, Ereg, Areg, Fgf1, Fgf2, Fgf18, Fgf3, Fgf7, Fgf22, Fgf5, Fgf16, Fgf17, Fgf9, Fgf10, Fgf4, Fgf6, Fgf20, Fgf21, Fgf23, Ngf, Bdnf, Ntf3, Ntf4, Ins, Igf1, Igf2, Pdgfb, Pdgfd, Pdgfc, Csf1, Kitlg, Flt3lg, Vegfa, Vegfb, Pgf, Vegfc, Vegfd, Hgf, Angpt1, Angpt2, Efna4, Efna3, Efna1, Efna2, Efna5, Gdnf, Nrtn, Artn, Pspn, 100714243 [ANGPT4]) -> Egfr group (Egfr, Erbb2, Erbb3, Erbb4, Fgfr1, Fgfr2, Fgfr3, Fgfr4, Ngfr, Ntrk1, Ntrk2, Insr, Igf1r, Pdgfra, Pdgfrb, Csf1r, Kit, Flt3, Flt1, Flt4, Kdr, Met, Tek, Epha2, Ret, 106028780 [NTRK2])
- Gna12/Gng12 -> Rasa2
- Rasa2 -| Hras group
- Sos1/Sos2 --- Grb2
- Sos1/Sos2 -> Hras group
- Grb2 --- Egfr group
- Nf1 -| Hras group
- Rasa1 -| Hras group
- Ptprr group (Ptprr, Ptpn5, Ptpn7, Dusp3) -| Mapk1/Mapk3 (dephosphorylation)
- Dusp1 group (Dusp1, Dusp2, Dusp7, Dusp4, Dusp16, Dusp5, Dusp8, Dusp6, Dusp9, Dusp10) -| Mapk1/Mapk3 (dephosphorylation)
- Hspa8 group (Hspa8, Hspa6, 100717205 [HSPA1_6_8], 100717481 [HSPA1_6_8], 100729464 [HSPA1_6_8]) -| Mapk9/Mapk10/Mapk8
- Ppp3cb group (Ppp3cb, Ppp3cc, Ppp3ca, Ppp3r1, Ppp3r2) dephosphorylates Nfatc1 and Nfatc3
- the complex of Srf + Elk4 + Elk1 => Fos
- Srf --- Elk1; Elk4
- Rac1 group (Rac1, Cdc42, Rac2, Rac3) -> Map3k1; Pak1/Pak2
- Pak1/Pak2 phosphorylates Map3k2/Map3k3
- Map4k4 phosphorylates Map3k1
- Map4k3 phosphorylates Map3k1
- Map3k9/Map3k10/Map3k21 phosphorylates Map2k7
- Map2k7 --- Mapk8ip3
- Map2k7 phosphorylates Mapk9/Mapk10/Mapk8
- Map3k8 phosphorylates Map3k14, Chuk/Ikbkb/Ikbkg, Map2k1 and Map2k2
- Map3k14 ..> Nfkb1 group
- Map3k14 phosphorylates Chuk/Ikbkb/Ikbkg
- Ppm1a -| Map2k3; Map2k6; Map2k7; Map2k4 (dephosphorylation)
- Map2k6 phosphorylates Mapk14/Mapk11/Mapk13
- Mapk14/Mapk11/Mapk13 phosphorylates Atf2, Elk1, Tp53, Elk4, Ddit3, Max, Mef2c, Mapkapk5, Mapkapk2/Mapkapk3, Rps6ka5/Rps6ka4 and Cdc25b
- Rps6ka5/Rps6ka4 phosphorylates Atf4
- Mapkapk2/Mapkapk3 phosphorylates Hspb1 and Atf4
- Mapkapk5 phosphorylates Hspb1
- Map2k3 phosphorylates Mapk14/Mapk11/Mapk13
- Mapk8ip1/Mapk8ip2 --- Mapk9/Mapk10/Mapk8; Map2k7; Map3k11; Map4k1
- Map4k1 phosphorylates Map3k11
- Map3k11 --- Mapk8ip3
- Map3k11 phosphorylates Map2k7
- Dusp2 group (Dusp2, Dusp7, Dusp4, Dusp16, Dusp5, Dusp8, Dusp9, Dusp10) -| Mapk9/Mapk10/Mapk8; Mapk14/Mapk11/Mapk13 (dephosphorylation)
- Mecom -| Mapk9/Mapk10/Mapk8
- Tnf -> Tnfrsf1a
- Tnfrsf1a is linked to Tradd (relation type not given)
- Tradd -> Traf2
- Tradd -> Casp3 (indirect effect)
- Casp3 -> Stk4/Stk3; Pak1/Pak2; Map3k1
- Traf2 -> Map4k2; Map3k5; Map3k1; Tab1
- Tab1 -> Map3k7
- Map3k7 phosphorylates Map3k14, Chuk/Ikbkb/Ikbkg, Map2k3, Map2k6 and Nlk
- Map3k5 phosphorylates Map2k3 and Map2k6
- Il1a/Il1b -> Il1r1/Il1rap
- Il1r1/Il1rap -> Myd88
- Myd88 -> Irak1/Irak4
- Irak1/Irak4 -> Traf6 (indirect effect)
- Traf6 --- Tab1
- Faslg -> Fas
- Fas -> Daxx
- Daxx -> Map3k5
- Tgfb1/Tgfb2/Tgfb3 -> Tgfbr2/Tgfbr1
- Tgfbr2/Tgfbr1 -> Daxx
- Lipopolysaccharide -> Cd14
- Cd14 ..> Tab1
- Map3k12/Map3k13 phosphorylates Map2k7
- Map3k20 phosphorylates Map2k7
- Map3k6 phosphorylates Map2k3 and Map2k6
- Akt1/Akt2/Akt3 -| Map3k5; Map2k4 (phosphorylation)
- Ptprr group -| Mapk9/Mapk10/Mapk8; Mapk14/Mapk11/Mapk13 (dephosphorylation)
- Gadd45a/Gadd45b -> Map3k4
- Map3k4 -> Map2k3; Map2k6 (phosphorylation)
- Tab2 --- Traf6
- Tab2 -> Map3k7
- Ecsit --- Traf6
- Taok3/Taok1/Taok2 -> Map2k3; Map2k6 (phosphorylation)
- Ppm1b -| Map3k7 (dephosphorylation)
- Ppp5c -| Map3k5 (dephosphorylation)
- Map2k5 phosphorylates Mapk7
- Mapk7 phosphorylates Nr4a1

Genes
- Cacna1c (100135490): voltage-dependent L-type calcium channel subunit alpha-1C [K04850]
- Igf1 (100135551): insulin-like growth factor I precursor [K05459]
- Igf2 (100135552): insulin-like growth factor II isoform X2 [K13769]
- Il1a (100135555): interleukin-1 alpha [K04383]
- Il1b (100135556): interleukin-1 beta [K04519]
- Nras (100135584): GTPase NRas [K07828]
- Tgfb1 (100135628): transforming growth factor beta-1 precursor [K13375]
- Tnf (100135630): tumor necrosis factor [K03156]
- Cacnb2 (100192393): voltage-dependent L-type calcium channel subunit beta-2 [K04863]
- Fgfr2 (100379152): fibroblast growth factor receptor 2 [K05093; EC 2.7.10.1]
- Tp53 (100379269): cellular tumor antigen p53 [K04451]
- Ins (100379579): insulin precursor [K04526]
- Prkacb (100712694): cAMP-dependent protein kinase catalytic subunit beta isoform X1 [K04345; EC 2.7.11.11]
- Epha2 (100712747): ephrin type-A receptor 2 [K05103; EC 2.7.10.1]
- Rasgrp3 (100712845): ras guanyl-releasing protein 3 isoform X1 [K12362]
- Map2k1 (100712888): dual specificity mitogen-activated protein kinase kinase 1 isoform X2 [K04368; EC 2.7.12.2]
- Erbb3 (100712946): receptor tyrosine-protein kinase erbB-3 [K05084; EC 2.7.10.1]
- Pak2 (100713135): serine/threonine-protein kinase PAK 2 [K04410; EC 2.7.11.1]
- 100713271: Ras-related protein Rap-1B [K07836]
- Tek (100713324): angiopoietin-1 receptor [K05121; EC 2.7.10.1]
- Cacng4 (100713348): voltage-dependent calcium channel gamma-4 subunit [K04869]
- Vegfa (100713483): vascular endothelial growth factor A isoform X2 [K05448]
- Fos (100713572): proto-oncogene c-Fos [K04379]
- Rap1a (100713608): ras-related protein Rap-1A [K04353]
- Prkca (100713627): protein kinase C alpha type [K02677; EC 2.7.11.13]
- Efna4 (100713685): ephrin-A4 [K05462]
- Dusp9 (100713707): dual specificity protein phosphatase 9 [K18498; EC 3.1.3.16, 3.1.3.48]
- Pdgfd (100713757): platelet-derived growth factor D isoform X1 [K05450]
- Hspa8 (100713849): heat shock cognate 71 kDa protein [K03283]
- Tnfrsf1a (100713890): tumor necrosis factor receptor superfamily member 1A isoform X3 [K03158]
- Faslg (100714139): tumor necrosis factor ligand superfamily member 6 isoform X1 [K04389]
- Efna3 (100714142): ephrin-A3 isoform X1 [K05462]
- 100714243: angiopoietin 4 [K05467]
- Mapk9 (100714249): mitogen-activated protein kinase 9 isoform X2 [K04440; EC 2.7.11.24]
- Egf (100714471): pro-epidermal growth factor isoform X1 [K04357]
- Pak1 (100714662): serine/threonine-protein kinase PAK 1 [K04409; EC 2.7.11.1]
- Il1rap (100714704): interleukin-1 receptor accessory protein isoform X1 [K04723]
- Akt1 (100714724): RAC-alpha serine/threonine-protein kinase [K04456; EC 2.7.11.1]
- Ptprr (100715069): receptor-type tyrosine-protein phosphatase R [K04458; EC 3.1.3.48]
- Hspa6 (100715119): heat shock 70 kDa protein 6 [K03283]
- Fgf18 (100715152): fibroblast growth factor 18 [K04358]
- Mapk1 (100715180): mitogen-activated protein kinase 1 [K04371; EC 2.7.11.24]
- Tgfbr1 (100715237): TGF-beta receptor type-1 isoform X1 [K04674; EC 2.7.11.30]
- Tgfb3 (100715426): transforming growth factor beta-3 [K13377]
- Grb2 (100715453): growth factor receptor-bound protein 2 [K04364]
- Stk4 (100715685): serine/threonine-protein kinase 4 [K04411]
- Pla2g4a (100715719): cytosolic phospholipase A2 isoform X1 [K16342; EC 3.1.1.4]
- Ereg (100715763): proepiregulin [K09784]
- Ppp5c (100715770): serine/threonine-protein phosphatase 5 [K04460; EC 3.1.3.16]
- Nfkb2 (100715820): LOW QUALITY PROTEIN: nuclear factor NF-kappa-B p100 subunit [K04469]
- Flt4 (100715831): vascular endothelial growth factor receptor 3 isoform X1 [K05097; EC 2.7.10.1]
- Map3k9 (100715894): LOW QUALITY PROTEIN: mitogen-activated protein kinase kinase kinase 9 [K04417; EC 2.7.11.25]
- Mapkapk2 (100715906): MAP kinase-activated protein kinase 2 [K04443; EC 2.7.11.1]
- Srf (100715998): serum response factor isoform X1 [K04378]
- Ptpn5 (100716019): tyrosine-protein phosphatase non-receptor type 5 [K18018; EC 3.1.3.48]
- Cacna2d4 (100716046): voltage-dependent calcium channel subunit alpha-2/delta-4 [K04861]
- Arrb2 (100716149): LOW QUALITY PROTEIN: beta-arrestin-2 [K04439]
- Map4k3 (100716179): mitogen-activated protein kinase kinase kinase kinase 3 isoform X1 [K04406; EC 2.7.11.1]
- Kras (100716262): GTPase KRas isoform X3 [K07827]
- Angpt1 (100716420): angiopoietin-1 isoform X1 [K05465]
- Fgf3 (100716446): fibroblast growth factor 3 [K04358]
- Ngfr (100716626): tumor necrosis factor receptor superfamily member 16 [K02583]
- Cacna1e (100716749): voltage-dependent R-type calcium channel subunit alpha-1E isoform X6 [K04852]
- Cdc25b (100716851): LOW QUALITY PROTEIN: M-phase inducer phosphatase 2 [K05866; EC 3.1.3.48]
- Map3k10 (100716869): LOW QUALITY PROTEIN: mitogen-activated protein kinase kinase kinase 10 [K04418; EC 2.7.11.25]
- Angpt2 (100716962): angiopoietin-2 [K05466]
- Rps6ka4 (100716989): ribosomal protein S6 kinase alpha-4 isoform X1 [K16510; EC 2.7.11.1]
- Cdc42 (100717195): cell division control protein 42 homolog isoform X2 [K04393]
- 100717205: heat shock 70 kDa protein 1B [K03283]
- Gdnf (100717276): glial cell line-derived neurotrophic factor isoform X1 [K05452]
- 100717481: heat shock 70 kDa protein 1-like [K03283]
- Pspn (100717500): persephin [K25416]
- Fgf23 (100717518): fibroblast growth factor 23 [K22428]
- Prkcb (100717697): protein kinase C beta type [K19662; EC 2.7.11.13]
- Braf (100717765): LOW QUALITY PROTEIN: serine/threonine-protein kinase B-raf [K04365; EC 2.7.11.1]
- Tab2 (100717911): TGF-beta-activated kinase 1 and MAP3K7-binding protein 2 [K04404]
- Map3k7 (100718100): mitogen-activated protein kinase kinase kinase 7 isoform X1 [K04427; EC 2.7.11.25]
- Tgfbr2 (100718284): TGF-beta receptor type-2 isoform X3 [K04388; EC 2.7.11.30]
- Casp3 (100718309): caspase-3 [K02187; EC 3.4.22.56]
- Insr (100718484): insulin receptor isoform X1 [K04527; EC 2.7.10.1]
- Crk (100718486): adapter molecule crk [K04438]
- Mapk10 (100718766): mitogen-activated protein kinase 10 [K04440; EC 2.7.11.24]
- Met (100718790): hepatocyte growth factor receptor [K05099; EC 2.7.10.1]
- Ntf3 (100718910): neurotrophin-3 isoform X1 [K04356]
- Fgf7 (100718957): fibroblast growth factor 7 [K04358]
- Max (100718960): protein max isoform X5 [K04453]
- Ppm1b (100719242): protein phosphatase 1B isoform X1 [K04461; EC 3.1.3.16]
- Elk4 (100719249): ETS domain-containing protein Elk-4 [K04376]
- Relb (100719391): transcription factor RelB [K09253]
- Artn (100719457): artemin [K25415]
- Gng12 (100719463): guanine nucleotide-binding protein G(I)/G(S)/G(O) subunit gamma-12 isoform X1 [K04347]
- Nrtn (100719545): neurturin [K25414]
- Map3k14 (100719582): mitogen-activated protein kinase kinase kinase 14 [K04466; EC 2.7.11.25]
- Mapkapk3 (100719631): MAP kinase-activated protein kinase 3 [K04444; EC 2.7.11.1]
- Cacng2 (100719693): voltage-dependent calcium channel gamma-2 subunit isoform X1 [K04867]
- Gadd45a (100719739): growth arrest and DNA damage-inducible protein GADD45 alpha [K04402]
- Akt2 (100719925): RAC-beta serine/threonine-protein kinase [K04456; EC 2.7.11.1]
- Cacna1h (100720102): voltage-dependent T-type calcium channel subunit alpha-1H isoform X3 [K04855]
- Raf1 (100720110): RAF proto-oncogene serine/threonine-protein kinase isoform X2 [K04366; EC 2.7.11.1]
- Cacng1 (100720127): voltage-dependent calcium channel gamma-1 subunit [K04866]
- Cacng5 (100720411): voltage-dependent calcium channel gamma-5 subunit isoform X2 [K04870]
- Cacna1f (100720484): voltage-dependent L-type calcium channel subunit alpha-1F [K04853]
- Tgfb2 (100720726): transforming growth factor beta-2 isoform X3 [K13376]
- Mknk1 (100720835): MAP kinase-interacting serine/threonine-protein kinase 1 isoform X2 [K04372; EC 2.7.11.1]
- Dusp6 (100720904): dual specificity protein phosphatase 6 [K21946; EC 3.1.3.16, 3.1.3.48]
- Taok3 (100720924): serine/threonine-protein kinase TAO3 [K04429; EC 2.7.11.1]
- Cacnb1 (100721141): voltage-dependent L-type calcium channel subunit beta-1 isoform X2 [K04862]
- Sos1 (100721165): LOW QUALITY PROTEIN: son of sevenless homolog 1 [K03099]
- Fgf2 (100721182): fibroblast growth factor 2 isoform X1 [K18497]
- Fgf22 (100721186): fibroblast growth factor 22 [K04358]
- Rps6ka3 (100721226): ribosomal protein S6 kinase alpha-3 isoform X3 [K04373; EC 2.7.11.1]
- Pla2g4e (100721732): cytosolic phospholipase A2 epsilon [K16342; EC 3.1.1.4]
- Kitlg (100721734): kit ligand isoform X1 [K05461]
- Ppp3r1 (100721882): calcineurin subunit B type 1 [K06268]
- Rasgrp2 (100722152): RAS guanyl-releasing protein 2 isoform X1 [K12361]
- Ikbkg (100722308): NF-kappa-B essential modulator isoform X1 [K07210]
- Mapk8 (100722333): mitogen-activated protein kinase 8 isoform X2 [K04440; EC 2.7.11.24]
- Pdgfc (100722571): platelet-derived growth factor C [K05450]
- Cacng3 (100722578): voltage-dependent calcium channel gamma-3 subunit [K04868]
- Map4k2 (100722708): LOW QUALITY PROTEIN: mitogen-activated protein kinase kinase kinase kinase 2 [K04414; EC 2.7.11.1]
- Fgf5 (100722934): fibroblast growth factor 5 isoform X2 [K04358]
- Map3k5 (100722979): LOW QUALITY PROTEIN: mitogen-activated protein kinase kinase kinase 5 [K04426; EC 2.7.11.25]
- Dusp2 (100723186): dual specificity protein phosphatase 2 [K04459; EC 3.1.3.16, 3.1.3.48]
- Mapk14 (100723285): mitogen-activated protein kinase 14 isoform X2 [K04441; EC 2.7.11.24]
- Map3k1 (100723456): LOW QUALITY PROTEIN: mitogen-activated protein kinase kinase kinase 1 [K04416; EC 2.7.11.25]
- Ntrk2 (100723565): BDNF/NT-3 growth factors receptor [K04360; EC 2.7.10.1]
- Dusp7 (100723574): dual specificity protein phosphatase 7 [K04459; EC 3.1.3.16, 3.1.3.48]
- Fgf16 (100723648): fibroblast growth factor 16 [K04358]
- Map4k4 (100723651): LOW QUALITY PROTEIN: mitogen-activated protein kinase kinase kinase kinase 4 [K04407; EC 2.7.11.1]
- Ptpn7 (100723664): tyrosine-protein phosphatase non-receptor type 7 isoform X1 [K18019; EC 3.1.3.48]
- Map3k2 (100723690): mitogen-activated protein kinase kinase kinase 2 [K04420; EC 2.7.11.25]
- Cacnb4 (100723776): voltage-dependent L-type calcium channel subunit beta-4 isoform X1 [K04865]
- Crkl (100723968): crk-like protein [K04438]
- Flt3lg (100723994): fms-related tyrosine kinase 3 ligand isoform X1 [K05454]
- Taok1 (100724014): serine/threonine-protein kinase TAO1 [K04429; EC 2.7.11.1]
- Mapk8ip2 (100724140): C-Jun-amino-terminal kinase-interacting protein 2 [K04435]
- Cacna2d3 (100724165): voltage-dependent calcium channel subunit alpha-2/delta-3 [K04860]
- Hspb1 (100724197): heat shock protein beta-1 [K04455]
- Il1r1 (100724206): interleukin-1 receptor type 1 [K04386]
- Akt3 (100724315): LOW QUALITY PROTEIN: RAC-gamma serine/threonine-protein kinase [K04456; EC 2.7.11.1]
- Rela (100724366): transcription factor p65 isoform X1 [K04735]
- Map3k6 (100724385): mitogen-activated protein kinase kinase kinase 6 isoform X3 [K04425; EC 2.7.11.25]
- Traf6 (100724447): TNF receptor-associated factor 6 [K03175; EC 2.3.2.27]
- Vegfc (100724469): vascular endothelial growth factor C [K05449]
- Ikbkb (100724538): inhibitor of nuclear factor kappa-B kinase subunit beta isoform X1 [K07209; EC 2.7.11.10]
- Myc (100724557): myc proto-oncogene protein isoform X2 [K04377]
- Erbb4 (100724678): receptor tyrosine-protein kinase erbB-4 [K05085; EC 2.7.10.1]
- Vegfb (100724743): vascular endothelial growth factor B isoform X2 [K16858]
- Map3k4 (100724828): LOW QUALITY PROTEIN: mitogen-activated protein kinase kinase kinase 4 [K04428; EC 2.7.11.25]
- Rasgrf2 (100724898): ras-specific guanine nucleotide-releasing factor 2 isoform X2 [K12326]
- Mapk11 (100724974): mitogen-activated protein kinase 11 isoform X1 [K04441; EC 2.7.11.24]
- Rapgef2 (100725060): rap guanine nucleotide exchange factor 2 isoform X3 [K08018]
- Mef2c (100725079): myocyte-specific enhancer factor 2C isoform X1 [K04454]
- Flna (100725162): filamin-A isoform X2 [K04437]
- Mapk8ip1 (100725179): LOW QUALITY PROTEIN: C-Jun-amino-terminal kinase-interacting protein 1 [K04434]
- Ppp3cb (100725315): serine/threonine-protein phosphatase 2B catalytic subunit beta isoform isoform X1 [K04348; EC 3.1.3.16]
- Ntrk1 (100725325): high affinity nerve growth factor receptor [K03176; EC 2.7.10.1]
- 100725331: Rap guanine nucleotide exchange factor 2 [K08018]
- Egfr (100725363): epidermal growth factor receptor [K04361; EC 2.7.10.1]
- Rras (100725452): ras-related protein R-Ras [K07829]
- Rps6ka5 (100725484): ribosomal protein S6 kinase alpha-5 isoform X1 [K04445; EC 2.7.11.1]
- 100725604: Rap guanine nucleotide exchange factor 2 [K08018]
- Dusp1 (100725668): LOW QUALITY PROTEIN: dual specificity protein phosphatase 1 [K21278; EC 3.1.3.16, 3.1.3.48]
- Mapk3 (100725692): mitogen-activated protein kinase 3 [K04371; EC 2.7.11.24]
- Map3k8 (100725834): mitogen-activated protein kinase kinase kinase 8 [K04415; EC 2.7.11.25]
- Mapk8ip3 (100725966): C-Jun-amino-terminal kinase-interacting protein 3 isoform X9 [K04436]
- Csf1r (100726053): macrophage colony-stimulating factor 1 receptor [K05090; EC 2.7.10.1]
- Map2k3 (100726100): dual specificity mitogen-activated protein kinase kinase 3 [K04432; EC 2.7.12.2]
- Gna12 (100726202): guanine nucleotide-binding protein subunit alpha-12 [K04346]
- Pdgfra (100726209): platelet-derived growth factor receptor alpha [K04363; EC 2.7.10.1]
- Cacna1d (100726255): LOW QUALITY PROTEIN: voltage-dependent L-type calcium channel subunit alpha-1D [K04851]
- Cacna1a (100726277): LOW QUALITY PROTEIN: voltage-dependent P/Q-type calcium channel subunit alpha-1A [K04344]
- Chuk (100726357): inhibitor of nuclear factor kappa-B kinase subunit alpha isoform X1 [K04467; EC 2.7.11.10]
- Kit (100726397): mast/stem cell growth factor receptor Kit [K05091; EC 2.7.10.1]
- Sos2 (100726398): son of sevenless homolog 2 [K03099]
- Fas (100726403): tumor necrosis factor receptor superfamily member 6 [K04390]
- Ecsit (100726429): evolutionarily conserved signaling intermediate in Toll pathway, mitochondrial [K04405]
- Rasa1 (100726441): ras GTPase-activating protein 1 isoform X1 [K04352]
- Pdgfrb (100726506): platelet-derived growth factor receptor beta isoform X2 [K05089; EC 2.7.10.1]
- Kdr (100726761): vascular endothelial growth factor receptor 2 [K05098; EC 2.7.10.1]
- 100726875: Rap guanine nucleotide exchange factor 2 [K08018]
- Atf2 (100726889): LOW QUALITY PROTEIN: cyclic AMP-dependent transcription factor ATF-2 [K04450]
- Map3k13 (100727150): mitogen-activated protein kinase kinase kinase 13 isoform X1 [K04422; EC 2.7.11.25]
- Fgf1 (100727152): fibroblast growth factor 1 isoform X2 [K18496]
- Rac1 (100727219): ras-related C3 botulinum toxin substrate 1 isoform X2 [K04392]
- Fgf17 (100727356): fibroblast growth factor 17 isoform X1 [K04358]
- Rasgrp4 (100727572): RAS guanyl-releasing protein 4 [K12363]
- Fgf9 (100727609): fibroblast growth factor 9 [K04358]
- Araf (100727629): serine/threonine-protein kinase A-Raf [K08845; EC 2.7.11.1]
- Mecom (100727638): MDS1 and EVI1 complex locus protein EVI1 isoform X2 [K04462; EC 2.1.1.367]
- Erbb2 (100727657): receptor tyrosine-protein kinase erbB-2 [K05083; EC 2.7.10.1]
- Ppp3cc (100727741): serine/threonine-protein phosphatase 2B catalytic subunit gamma isoform isoform X1 [K04348; EC 3.1.3.16]
- Lamtor3 (100727855): ragulator complex protein LAMTOR3 isoform X1 [K04370]
- Elk1 (100727907): ETS domain-containing protein Elk-1 [K04375]
- Cacna1g (100728128): voltage-dependent T-type calcium channel subunit alpha-1G isoform X22 [K04854]
- Map3k21 (100728261): mitogen-activated protein kinase kinase kinase 21 [K17534; EC 2.7.11.25]
- Dusp4 (100728293): dual specificity protein phosphatase 4 [K04459; EC 3.1.3.16, 3.1.3.48]
- Mapk7 (100728396): LOW QUALITY PROTEIN: mitogen-activated protein kinase 7 [K04464; EC 2.7.11.24]
- Fgf21 (100728398): fibroblast growth factor 21 [K22429]
- Nfatc3 (100728433): LOW QUALITY PROTEIN: nuclear factor of activated T-cells, cytoplasmic 3 [K17333]
- Dusp16 (100728615): dual specificity protein phosphatase 16 [K04459; EC 3.1.3.16, 3.1.3.48]
- Rps6ka1 (100728619): ribosomal protein S6 kinase alpha-1 isoform X1 [K04373; EC 2.7.11.1]
- Jun (100728775): LOW QUALITY PROTEIN: transcription factor AP-1 [K04448]
- Cacna2d1 (100728887): voltage-dependent calcium channel subunit alpha-2/delta-1 isoform X1 [K04858]
- Map2k2 (100728923): dual specificity mitogen-activated protein kinase kinase 2 [K04369; EC 2.7.12.2]
- Ppp3ca (100728974): serine/threonine-protein phosphatase 2B catalytic subunit alpha isoform [K04348; EC 3.1.3.16]
- Dusp5 (100729004): LOW QUALITY PROTEIN: dual specificity protein phosphatase 5 [K04459; EC 3.1.3.16, 3.1.3.48]
- Nlk (100729077): serine/threonine-protein kinase NLK [K04468; EC 2.7.11.24]
- Mapk13 (100729280): mitogen-activated protein kinase 13 [K04441; EC 2.7.11.24]
- Rps6ka2 (100729439): ribosomal protein S6 kinase alpha-2 isoform X2 [K04373; EC 2.7.11.1]
- 100729464: heat shock 70 kDa protein 1B-like [K03283]
- Stk3 (100729700): serine/threonine-protein kinase 3 [K04412]
- Irak4 (100729751): LOW QUALITY PROTEIN: interleukin-1 receptor-associated kinase 4 [K04733; EC 2.7.11.1]
- Ntf4 (100729889): neurotrophin-4 [K12457]
- Cacng6 (100729890): voltage-dependent calcium channel gamma-6 subunit [K04871]
- Daxx (100730008): LOW QUALITY PROTEIN: death domain-associated protein 6 [K02308]
- Nfatc1 (100730044): nuclear factor of activated T-cells, cytoplasmic 1 isoform X4 [K04446]
- Nfkb1 (100730075): nuclear factor NF-kappa-B p105 subunit isoform X1 [K02580]
- Fgf10 (100730085): fibroblast growth factor 10 [K04358]
- Cacng8 (100730163): voltage-dependent calcium channel gamma-8 subunit [K04873]
- Bdnf (100730257): brain-derived neurotrophic factor isoform X2 [K04355]
- Nf1 (100730274): neurofibromin [K08052]
- Fgf4 (100730350): fibroblast growth factor 4 [K04358]
- Dusp3 (100730437): dual specificity protein phosphatase 3 [K17614; EC 3.1.3.16, 3.1.3.48]
- Cacnb3 (100730569): voltage-dependent L-type calcium channel subunit beta-3 isoform X1 [K04864]
- Map3k20 (100730684): mitogen-activated protein kinase kinase kinase 20 [K04424; EC 2.7.11.25]
- Rras2 (100730714): ras-related protein R-Ras2 [K07830]
- Map3k11 (100730722): mitogen-activated protein kinase kinase kinase 11 isoform X1 [K04419; EC 2.7.11.25]
- Hgf (100730730): hepatocyte growth factor isoform X1 [K05460]
- Rasa2 (100730767): ras GTPase-activating protein 2 isoform X2 [K08053]
- Gadd45b (100730773): growth arrest and DNA damage-inducible protein GADD45 beta [K04402]
- Mapkapk5 (100730794): MAP kinase-activated protein kinase 5 isoform X1 [K04442; EC 2.7.11.1]
- Fgf6 (100730876): fibroblast growth factor 6 [K04358]
- Map2k7 (100731057): dual specificity mitogen-activated protein kinase kinase 7 isoform X2 [K04431; EC 2.7.12.2]
- Fgfr1 (100731156): fibroblast growth factor receptor 1 isoform X5 [K04362; EC 2.7.10.1]
- Map3k12 (100731317): mitogen-activated protein kinase kinase kinase 12 isoform X2 [K04423; EC 2.7.11.25]
- Rps6ka6 (100731385): LOW QUALITY PROTEIN: ribosomal protein S6 kinase alpha-6 [K04373; EC 2.7.11.1]
- Map2k6 (100731419): dual specificity mitogen-activated protein kinase kinase 6 isoform X1 [K04433; EC 2.7.12.2]
- Rac2 (100731468): ras-related C3 botulinum toxin substrate 2 isoform X1 [K07860]
- Pdgfb (100731469): platelet-derived growth factor subunit B isoform X4 [K17386]
- Dusp8 (100731539): dual specificity protein phosphatase 8 [K04459; EC 3.1.3.16, 3.1.3.48]
- Mras (100731678): ras-related protein M-Ras isoform X1 [K07831]
- Rasgrf1 (100731687): ras-specific guanine nucleotide-releasing factor 1 [K04349]
- Arrb1 (100731801): beta-arrestin-1 isoform X1 [K04439]
- Map3k3 (100731994): mitogen-activated protein kinase kinase kinase 3 isoform X1 [K04421; EC 2.7.11.25]
- Flt3 (100732047): receptor-type tyrosine-protein kinase FLT3 [K05092; EC 2.7.10.1]
- Taok2 (100732053): serine/threonine-protein kinase TAO2 isoform X4 [K04429; EC 2.7.11.1]
- Map2k5 (100732076): dual specificity mitogen-activated protein kinase kinase 5 isoform X3 [K04463; EC 2.7.12.2]
- Atf4 (100732296): cyclic AMP-dependent transcription factor ATF-4 [K04374]
- Flt1 (100732326): vascular endothelial growth factor receptor 1 isoform X1 [K05096; EC 2.7.10.1]
- Map4k1 (100732370): mitogen-activated protein kinase kinase kinase kinase 1 isoform X1 [K04408; EC 2.7.11.1]
- Efna1 (100732408): ephrin-A1 [K05462]
- Areg (100732447): amphiregulin [K09782]
- Stmn1 (100732759): stathmin [K04381]
- Fgf20 (100732836): LOW QUALITY PROTEIN: fibroblast growth factor 20 [K04358]
- Nr4a1 (100732875): nuclear receptor subfamily 4 group A member 1 [K04465]
- Csf1 (100732898): macrophage colony-stimulating factor 1 isoform X1 [K05453]
- Fgfr3 (100732948): fibroblast growth factor receptor 3 isoform X9 [K05094; EC 2.7.10.1]
- Tradd (100732953): tumor necrosis factor receptor type 1-associated DEATH domain protein [K03171]
- Traf2 (100733145): TNF receptor-associated factor 2 isoform X2 [K03173; EC 2.3.2.27]
- Ngf (100733367): beta-nerve growth factor [K02582]
- Vegfd (100733371): LOW QUALITY PROTEIN: vascular endothelial growth factor D [K05449]
- Myd88 (100733381): myeloid differentiation primary response protein MyD88 [K04729]
- Ret (100733392): proto-oncogene tyrosine-protein kinase receptor Ret [K05126; EC 2.7.10.1]
- Dusp10 (100733434): dual specificity protein phosphatase 10 [K20216; EC 3.1.3.16, 3.1.3.48]
- Fgfr4 (100733523): fibroblast growth factor receptor 4 isoform X4 [K05095; EC 2.7.10.1]
- Map2k4 (100733674): dual specificity mitogen-activated protein kinase kinase 4 [K04430; EC 2.7.12.2]
- Prkcg (100733947): protein kinase C gamma type isoform X2 [K19663; EC 2.7.11.13]
- Rap1b (100734094): ras-related protein Rap-1b [K07836]
- Cacna2d2 (100734097): LOW QUALITY PROTEIN: voltage-dependent calcium channel subunit alpha-2/delta-2 [K04859]
- Mknk2 (100734192): MAP kinase-interacting serine/threonine-protein kinase 2 [K04372; EC 2.7.11.1]
- Pgf (100734450): placenta growth factor isoform X3 [K16859]
- Cacng7 (100734510): voltage-dependent calcium channel gamma-7 subunit [K04872]
- Jund (100734608): transcription factor jun-D [K04449]
- Efna2 (100734666): ephrin-A2 [K05462]
- Cacna1s (100734741): voltage-dependent L-type calcium channel subunit alpha-1S isoform X1 [K04857]
- Ppm1a (100734826): protein phosphatase 1A isoform X1 [K04457; EC 3.1.3.16]
- Igf1r (100734840): insulin-like growth factor 1 receptor [K05087; EC 2.7.10.1]
- Pla2g4d (100734841): cytosolic phospholipase A2 delta [K16342; EC 3.1.1.4]
- Hras (100735038): GTPase HRas isoform X1 [K02833]
- Pla2g4f (100735123): cytosolic phospholipase A2 zeta [K16342; EC 3.1.1.4]
- Irak1 (100735146): interleukin-1 receptor-associated kinase 1 isoform X1 [K04730; EC 2.7.11.1]
- Cacna1b (100735203): voltage-dependent N-type calcium channel subunit alpha-1B [K04849]
- Cd14 (100735312): LOW QUALITY PROTEIN: monocyte differentiation antigen CD14 [K04391]
- Efna5 (100735338): ephrin-A5 isoform X1 [K05462]
- Tab1 (100735373): TGF-beta-activated kinase 1 and MAP3K7-binding protein 1 [K04403]
- Mapt (100735442): microtubule-associated protein tau isoform X8 [K04380]
- Rasgrp1 (100735488): RAS guanyl-releasing protein 1 [K04350]
- Prkaca (100735694): cAMP-dependent protein kinase catalytic subunit alpha isoform X1 [K04345; EC 2.7.11.11]
- Cacna1i (100735927): LOW QUALITY PROTEIN: voltage-dependent T-type calcium channel subunit alpha-1I [K04856]
- Rac3 (100736181): ras-related C3 botulinum toxin substrate 3 isoform X1 [K07861]
- Ddit3 (101787388): DNA damage-inducible transcript 3 protein [K04452]
- Ppp3r2 (106027879): calcineurin subunit B type 2 [K06268]
- 106028780: BDNF/NT-3 growth factors receptor [K04360; EC 2.7.10.1]

Compounds on the reference map, across all species
Calcium cation; Diacylglycerol; Lipopolysaccharide; 3',5'-Cyclic AMP; D-myo-Inositol 1,4,5-trisphosphate

Name of this pathway: MAPK signaling pathway - Cavia porcellus (domestic guinea pig)
KEGG pathway cpoc04010
Class: Environmental Information Processing > Signal transduction

The mitogen-activated protein kinase (MAPK) cascade is a highly conserved module that is involved in various cellular functions, including cell proliferation, differentiation and migration. Mammals express at least four distinctly regulated groups of MAPKs, extracellular signal-related kinases (ERK)-1/2, Jun amino-terminal kinases (JNK1/2/3), p38 proteins (p38alpha/beta/gamma/delta) and ERK5, that are activated by specific MAPKKs: MEK1/2 for ERK1/2, MKK3/6 for the p38, MKK4/7 (JNKK1/2) for the JNKs, and MEK5 for ERK5. Each MAPKK, however, can be activated by more than one MAPKKK, increasing the complexity and diversity of MAPK signalling. Presumably each MAPKKK confers responsiveness to distinct stimuli. For example, activation of ERK1/2 by growth factors depends on the MAPKKK c-Raf, but other MAPKKKs may activate ERK1/2 in response to pro-inflammatory stimuli.

Diseases
- Short-rib thoracic dysplasia (H02157)

Related pathways
- Phosphatidylinositol signaling system; Cell cycle; p53 signaling pathway; Apoptosis; Wnt signaling pathway; TNF signaling pathway
